Choline degradation in Halodesulfovibrio spirochaetisodalis

Class: Amine and polyamine metabolism. Proteins placed by automatic annotation (unreviewed entries).

Other members. Genes: SP90_11495 (A0A1B7XB71), SP90_11500 (A0A1B7XB82)
